2780086.3 (emmamglass/ProbioticsAndWomensHealth): Methane metabolism
Organism: Sandaracinobacteroides hominis
9 reactions and 13 genes.
The model file names no subsystems; reactions are grouped by the subsystem or pathway that their identifiers have in BiGG, VMH, KEGG or MetaCyc, so a group may be only a fragment of its pathway.
The model names genes by KEGG entries, such as bts:Btus_1061. These are probably homologs, not this organism's own genes.

reaction | equation | compartment | EC | gene rule | PMID
RXN-2962 | S-(Hydroxymethyl)glutathione + NAD ⇌ S-Formylglutathione + NADH + H+ | cytosol | 1.-.-.-, 1.1.1.284 | bts:Btus_1061 or nre:BES08_26315 or skr:BRX40_05535 | -
S-FORMYLGLUTATHIONE-HYDROLASE-RXN | H2O + S-Formylglutathione ⇌ GSH + Formate + H+ | cytosol | 3.1.2.12 | stax:MC45_06600 or chq:AQ619_05250 | -
rxn07849 | Formylmethanofuran + H2O ⇌ Methanofuran + Formate | cytosol | 1.2.99.5 | dfl:DFE_1350 | -
Formate dehydrogenase (NADP+) | NADP + Formate → NADPH + CO2 | cytosol | 1.17.1.10, 1.2.1.43 | gem:GM21_0673 | -
5,10-methylenetetrahydromethanopterin:glycine hydroxymethyltransferase | H4MPT + L-Serine ⇌ 5,10-Methylenetetrahydromethanopterin + H2O + Glycine | cytosol | 2.1.2.-, 2.1.2.1 | aji:C0Z10_10315 or sand:H3309_12805 | -
Hydrogen:Coenzyme F420 Oxidoreductase | Coenzyme F420 + H+ + H2 ⇌ Reduced coenzyme F420 | cytosol | 1.12.98.1 | noe:CLI64_13380 | -
Fructose-Bisphosphate Aldolase, Putative | Glycerone-phosphate + Glyceraldehyde3-phosphate ⇌ D-fructose-1,6-bisphosphate | cytosol | 4.1.2.13 | spkc:KC8_04245 | -
Fructose-1,6-Bisphosphatase, Putative / D-Fructose-1,6-Bisphosphate 1-Phosphohydrolase, Putative / Fbpase, Putative | D-fructose-1,6-bisphosphate + H2O ⇌ Phosphate + D-fructose-6-phosphate | cytosol | 3.1.3.11 | spkc:KC8_14555 | -
carbon-monoxide,water:ferredoxin oxidoreductase | CO2 + 3 H+ + Reducedferredoxin ⇌ H2O + CO + Oxidizedferredoxin | cytosol | 1.2.7.4 | mig:Metig_1379 | -

Genes: bts:Btus_1061, nre:BES08_26315, skr:BRX40_05535, dfl:DFE_1350, aji:C0Z10_10315, sand:H3309_12805, noe:CLI64_13380, stax:MC45_06600, chq:AQ619_05250, spkc:KC8_14555, spkc:KC8_04245, mig:Metig_1379, gem:GM21_0673